Folate biosynthesis in Caenibius tardaugens NBRC 16725

Genome GCF_003860345.1 (Alphaproteobacteria); 5 of 9 orthologous groups present.

- FolE, GTP cyclohydrolase I (COG0302; EC 3.5.4.16): EGO55_RS01915 (WP_021689297.1, 202 aa)
  GTP + H2O = 7,8-dihydroneopterin 3'-triphosphate + formate + H(+)
- FolB, Dihydroneopterin aldolase (COG1539; EC 4.1.2.25): EGO55_RS14980 (WP_021688566.1, 123 aa)
  7,8-dihydroneopterin = 6-hydroxymethyl-7,8-dihydropterin + glycolaldehyde
- FolK, 7,8-dihydro-6-hydroxymethylpterin-pyrophosphokinase (COG0801; EC 2.7.6.3): EGO55_RS10885 (WP_021691618.1, 172 aa)
  6-hydroxymethyl-7,8-dihydropterin + ATP = (7,8-dihydropterin-6-yl)methyl diphosphate + AMP + H(+)
- FolP, Dihydropteroate synthase (COG0294; EC 2.5.1.15): EGO55_RS00550 (WP_021689029.1, 370 aa)
  (7,8-dihydropterin-6-yl)methyl diphosphate + 4-aminobenzoate = 7,8-dihydropteroate + diphosphate
- FolA, Dihydrofolate reductase (COG0262; EC 1.5.1.3): EGO55_RS00775 (WP_021689074.1, 221 aa), EGO55_RS08200 (WP_021689911.1, 165 aa)
  (6S)-5,6,7,8-tetrahydrofolate + NADP(+) = 7,8-dihydrofolate + NADPH + H(+)
Not found in this genome: FolE2 (COG1469), NIF3 (COG0327), PhoA (COG1785), FolC (COG0285)
